Complex: Predicted complex ANKS1B-ARHGAP10-ARHGAP26-OPHN1
Organism: Homo sapiens
Complex Portal accession: CPX-14836

Components:
- ARHGAP10 (Rho GTPase-activating protein 10, UniProt A1A4S6)
- OPHN1 (Oligophrenin-1, UniProt O60890)
- ANKS1B (Ankyrin repeat and sterile alpha motif domain-containing protein 1B, UniProt Q7Z6G8)
- ARHGAP26 (Rho GTPase-activating protein 26, UniProt Q9UNA1)

hu.MAP: huMAP3_06396.1
Evidence: machine learning method evidence used in automatic assertion (ECO:0008004)